A KEGG organism pathway
Organism: Edwardsiella tarda (Prokaryotes > Bacteria > Enterobacteria > Edwardsiella)
The steps and any description are KEGG's general ones. This genome's genes are matched to them by orthology.

[Reactions]
- Daidzin => Daidzein. Daidzin + H2O <=> Daidzein + beta-D-Glucose (R13051, EC 3.2.1.21). Catalysed by beta-glucosidase: ETAF_0020, ETAF_2599, ETAF_2142.
- Genistin => Genistein. Genistin + H2O <=> Genistein + beta-D-Glucose (R13052, EC 3.2.1.21). Catalysed by beta-glucosidase: ETAF_0020, ETAF_2599, ETAF_2142.
- Isoquercitrin => Quercetin. Isoquercitrin + H2O <=> Quercetin + beta-D-Glucose (R13065, EC 3.2.1.21). Catalysed by beta-glucosidase: ETAF_0020, ETAF_2599, ETAF_2142.
- Naringenin 7-O-beta-D-glucoside => Naringenin. Naringenin 7-O-beta-D-glucoside + H2O <=> Naringenin + beta-D-Glucose (R13081, EC 3.2.1.21). Catalysed by beta-glucosidase: ETAF_0020, ETAF_2599, ETAF_2142.

Name of this pathway: Degradation of flavonoids - Edwardsiella tarda
KEGG pathway etd00946
Class: Metabolism > Biosynthesis of other secondary metabolites
